MapMan bin: Carbohydrate metabolism > mannose metabolism
Species: Magnolia biondii
Database: MapMan bin assignment (PLAZA 5.0)
Identifier: 3.6
Parent bin: Carbohydrate metabolism
Child terms with annotated genes: Carbohydrate metabolism > mannose metabolism > phosphomannose isomerase (PMI) (1); Carbohydrate metabolism > mannose metabolism > phosphomannomutase (3); Carbohydrate metabolism > mannose metabolism > aldose 6-phosphate reductase (1); Carbohydrate metabolism > mannose metabolism > phosphosugar phosphatase (2)

Carbohydrate metabolism > mannose metabolism > phosphomannose isomerase (PMI) (1):
MBI16_g23455_MAGBIO

Carbohydrate metabolism > mannose metabolism > phosphomannomutase (3):
- MBI19_g14788_MAGBIO
- MBI07_g26016_MAGBIO
- MBI19_g14789_MAGBIO

Carbohydrate metabolism > mannose metabolism > aldose 6-phosphate reductase (1):
- MBI09_g13762_MAGBIO

Carbohydrate metabolism > mannose metabolism > phosphosugar phosphatase (2):
- MBI04_g03329_MAGBIO
- MBI04_g08843_MAGBIO
